Pathway: Biosynthesis of siderophore group nonribosomal peptides - Corynebacterium canis
KEGG pathway ccaw01053
Organism: Corynebacterium canis (Prokaryotes > Bacteria > Actinomycetota > Corynebacterium)
Genes are placed on KEGG's reference pathway by orthology. The organism may not use every step.
Class: Metabolism > Metabolism of terpenoids and polyketides

## Reactions
Chorismate <=> Isochorismate (R01717, EC 5.4.4.2). Catalysed by isochorismate synthase: dhbC (CCANI_06165).

## Other genes on the map
dhbE (CCANI_02810): 2,3-dihydroxybenzoate-AMP ligase [K04787; EC 6.3.2.-]
mbtB (CCANI_02820): Phenyloxazoline synthase MbtB [K04788]
ppsB1 (CCANI_02865): Plipastatin synthase subunit B [K04792]
CCANI_02870: hypothetical protein [K04793]
